A KEGG organism pathway
Organism: Luteimonas yindakuii (Prokaryotes > Bacteria > other Gammaproteobacteria > Luteimonas)
Projected from a reference pathway through KEGG orthologs, so not all of it need apply to this organism.

Reactions
- 1D-myo-Inositol 3-phosphate => myo-Inositol. 1D-myo-Inositol 3-phosphate + H2O <=> myo-Inositol + Orthophosphate (R01187, EC 3.1.3.25). Catalysed by myo-inositol-1(or 4)-monophosphatase: E5843_09700.
- Inositol 1-phosphate => myo-Inositol. Inositol 1-phosphate + H2O <=> myo-Inositol + Orthophosphate (R01185, EC 3.1.3.25). Catalysed by myo-inositol-1(or 4)-monophosphatase: E5843_09700.
- Glycerone phosphate => D-Glyceraldehyde 3-phosphate. D-Glyceraldehyde 3-phosphate <=> Glycerone phosphate (R01015, EC 5.3.1.1). Catalysed by triosephosphate isomerase (TIM): E5843_09380.
- myo-Inositol 4-phosphate => myo-Inositol. myo-Inositol 4-phosphate + H2O <=> myo-Inositol + Orthophosphate (R01186, EC 3.1.3.25). Catalysed by myo-inositol-1(or 4)-monophosphatase: E5843_09700.
- Phytic acid => D-myo-Inositol 1,2,4,5,6-pentakisphosphate. Phytic acid + H2O <=> D-myo-Inositol 1,2,4,5,6-pentakisphosphate + Orthophosphate (R03371, EC 3.1.3.8). Catalysed by 3-phytase: E5843_05750, E5843_04370.

Name of this pathway: Inositol phosphate metabolism - Luteimonas yindakuii
KEGG pathway lus00562
Class: Metabolism > Carbohydrate metabolism
